# Protein modification > hydroxylation

Organism: Lotus japonicus
Source: MapMan bin assignment (MapMan store resource 543)

Protein modification > hydroxylation > prolyl hydroxylase (10):
- lotjagi4g1v0097500
- lotjagi2g1v0377800
- lotjagi4g1v0348100
- lotjagi2g1v0140400
- lotjagi1g1v0431900
- lotjagi6g1v0303800
- lotjagi5g1v0324400
- lotjagi2g1v0254100
- lotjagi5g1v0365100
- lotjagi4g1v0133000

Identifier: 18.9
Parent bin: Protein modification
Child terms with annotated genes: Protein modification > hydroxylation > prolyl hydroxylase (10)
